Clusters of the STRING functional association network
Organism: Ornithorhynchus anatinus
Each line gives the genes, then the name.

CCZ1, RMC1, MON1A, CHGA, MON1B -> Mon1-Ccz1 complex
RAB9A, RAB9B, PLEKHM2, TBC1D2, TBC1D2-2, GCC2 -> Mixed, incl. Rab9, and Recycling endosome to Golgi transport
AXDND1, F6TTG2_ORNAN, F7CJ81_ORNAN, ARL14, F6U6G3_ORNAN -> Pleckstrin homology domain 9, and Axonemal dynein light chain
VBP1, PFDN1, PFDN4, PFDN5, F6U5Z9_ORNAN -> Prefoldin complex
HHLA2, RASEF, F6YKV0_ORNAN, F6SU71_ORNAN, HCFC1R1 -> Mixed, incl. Golgi to secretory granule transport, and Positive regulation of activated T cell proliferation
LLPH, F7ERI9_ORNAN, CCDC59, CRYBG2, NOP16 -> Mixed, incl. ADP-ribosylation factor family, and Dendrite extension
CTTNBP2NL, PPP2R3A, PPP4R3A, TIPRL, STK24, PPP2R5C, STRIP1, F6TUJ0_ORNAN, PPME1, F6VJ67_ORNAN, HEATR6, PPP4C, PPP2R5D, PPP2R5A, PPP2R5E, F7ESD6_ORNAN, STRN, PPP2R1A, STK10, PDCD10, PPP4R3B, PPP4R4, STRIP2, STK26, STK25, PPP4R1, PPP2R2A, PPP6C, PPP2CA, F7FQ47_ORNAN, SLMAP, STRN3, PPP2R3C, SIKE1, BPHL, PPP2R1B, RELCH, PPP2CB, F7ECL5_ORNAN, PPP2R2D, F7GBT9_ORNAN, F7G091_ORNAN, F6Z2W6_ORNAN, F6Z178_ORNAN, PPP1R1A, F7EY88_ORNAN, F6SKI5_ORNAN, TRAF3IP3, PPP4R2, PPP2R2B, K7E9E1_ORNAN, K7EAH3_ORNAN, K7EB32_ORNAN, K7EBZ2_ORNAN, STRN4, CACNG6, FGFR1OP2 -> Mixed, incl. Magnesium-dependent protein serine/threonine phosphatase complex, and FAR/SIN/STRIPAK complex
PPP2R3A, PPP4R3A, TIPRL, PPP2R5C, F6TUJ0_ORNAN, PPME1, F6VJ67_ORNAN, HEATR6, PPP4C, PPP2R5D, PPP2R5A, PPP2R5E, F7ESD6_ORNAN, PPP2R1A, PPP4R3B, PPP4R4, PPP4R1, PPP2R2A, PPP6C, PPP2CA, F7FQ47_ORNAN, PPP2R3C, BPHL, PPP2R1B, RELCH, PPP2CB, F7ECL5_ORNAN, PPP2R2D, F7GBT9_ORNAN, F6Z2W6_ORNAN, F6Z178_ORNAN, PPP1R1A, F7EY88_ORNAN, F6SKI5_ORNAN, PPP4R2, PPP2R2B, K7EBZ2_ORNAN, CACNG6 -> Magnesium-dependent protein serine/threonine phosphatase complex, and ERKs are inactivated
PPP2R3A, PPP4R3A, TIPRL, PPP2R5C, PPME1, F6VJ67_ORNAN, PPP4C, PPP2R5D, PPP2R5A, PPP2R5E, F7ESD6_ORNAN, PPP2R1A, PPP4R3B, PPP4R1, PPP2R2A, PPP6C, PPP2CA, F7FQ47_ORNAN, PPP2R3C, PPP2R1B, PPP2CB, PPP2R2D, F6Z2W6_ORNAN, F6Z178_ORNAN, PPP1R1A, F6SKI5_ORNAN, PPP4R2, PPP2R2B, CACNG6 -> Magnesium-dependent protein serine/threonine phosphatase complex, and Serine esterase
PPP2R5C, PPME1, PPP2R5D, PPP2R5A, PPP2R5E, PPP2R1A, PPP4R1, PPP2R2A, PPP2CA, F7FQ47_ORNAN, PPP2R1B, PPP2CB, PPP2R2D, F6Z2W6_ORNAN, PPP1R1A, PPP2R2B -> Protein phosphatase type 2A complex, and Protein phosphatase 4 complex
PPP2R1A, PPP2R2A, PPP2CA, PPP2R1B, PPP2R2D, PPP2R2B -> Protein phosphatase type 2A complex
PPP2R5C, PPME1, PPP4R1, F7FQ47_ORNAN, PPP2CB, F6Z2W6_ORNAN -> Mixed, incl. Protein phosphatase 4 complex, and Serine esterase
PPP4R3A, PPP4C, PPP4R3B, F6SKI5_ORNAN, PPP4R2 -> Protein phosphatase 4 complex
F6TUJ0_ORNAN, HEATR6, RELCH, F7ECL5_ORNAN, F7GBT9_ORNAN, F7EY88_ORNAN, K7EBZ2_ORNAN -> Mixed, incl. RAB11-binding protein RELCH, and EF-hand domain pair
CTTNBP2NL, STK24, STRIP1, STRN, PDCD10, STRIP2, STK26, SLMAP, STRN3, SIKE1, F7G091_ORNAN, TRAF3IP3, K7E9E1_ORNAN, K7EAH3_ORNAN, K7EB32_ORNAN, STRN4, FGFR1OP2 -> Mixed, incl. FAR/SIN/STRIPAK complex, and Far11/STRP
CTTNBP2NL, STK24, STRIP1, STRN, PDCD10, STRIP2, STK26, STRN3, F7G091_ORNAN, TRAF3IP3, K7EB32_ORNAN, FGFR1OP2 -> Mixed, incl. Programmed cell death protein 10, dimerisation domain superfamily, and Far11/STRP
CTTNBP2NL, STRIP1, PDCD10, STK26, STRN3 -> Programmed cell death protein 10, dimerisation domain superfamily, and Far11/STRP
TP53BP2, LRRC46, PPP1R3A, PPP1R12A, TECPR1, ROCK2, GYS1, PPP1CC, F6PVE5_ORNAN, PPP1R11, PPP1R3C, PPP1R3D, PPP1R7, F7DUY9_ORNAN, PPP1R2, PPP1R15B, PPP1R3F, PPP1CB, PPP1R3B, F6WQE2_ORNAN, F7GD63_ORNAN, PPP1R12B, PPP1CA, ERN2, K7ECU9_ORNAN, PPP1R12C, PPP1R15A -> Mixed, incl. Protein phosphatase type 1 complex, and cGMP-dependent protein kinase interacting domain
TP53BP2, LRRC46, PPP1R3A, PPP1R12A, ROCK2, GYS1, PPP1CC, F6PVE5_ORNAN, PPP1R11, PPP1R3D, PPP1R7, F7DUY9_ORNAN, PPP1R2, PPP1R15B, PPP1R3F, PPP1CB, PPP1R3B, F7GD63_ORNAN, PPP1R12B, PPP1CA, PPP1R12C, PPP1R15A -> Mixed, incl. Protein phosphatase type 1 complex, and Protein phosphatase inhibitor 2 (IPP-2)
TP53BP2, PPP1R3A, PPP1R12A, ROCK2, GYS1, PPP1CC, F6PVE5_ORNAN, PPP1R3D, F7DUY9_ORNAN, PPP1R3F, PPP1CB, PPP1R3B, PPP1R12B, PPP1CA, PPP1R12C -> Protein phosphatase type 1 complex, and cGMP-dependent protein kinase interacting domain
PPP1R12A, PPP1CC, PPP1CB, PPP1R12B, PPP1CA, PPP1R12C -> PTW/PP1 phosphatase complex, and cGMP-dependent protein kinase interacting domain
DNAJC9, DNAJC28, DNAJC22, DNAJC27, DNAJC25 -> Mixed, incl. Regulation of MAPK export from nucleus, and Golgi vesicle prefusion complex stabilization
PPP1R3A, GYS1, PPP1R3D, PPP1R3F, PPP1R3B -> Glycogen binding
MAST3, ARPP19, F6PZ10_ORNAN, MASTL, MAST2, F7G0X8_ORNAN, ENSA -> Microtubule-associated serine/threonine-protein kinase, catalytic domain, and MASTL Facilitates Mitotic Progression
F7FC81_ORNAN, ZC4H2, F7DY76_ORNAN, IKBIP, F6V548_ORNAN, F7CIY8_ORNAN, F7G2Y2_ORNAN, F6ZUN5_ORNAN, F6ZG60_ORNAN, RNF220, F7FRT5_ORNAN, F7A4H7_ORNAN, FAM184A, VRK1, MEGF9, F6RWH3_ORNAN, K7E6H8_ORNAN, K7EBH1_ORNAN, C11H17orf113, K7EHD7_ORNAN, VRK2 -> Mixed, incl. Noradrenergic neuron development, and Protein FAM184A/B, N-terminal
F7FC81_ORNAN, ZC4H2, F7DY76_ORNAN, F7CIY8_ORNAN, F7G2Y2_ORNAN, F6ZG60_ORNAN, RNF220, F7FRT5_ORNAN, FAM184A, VRK1, MEGF9, F6RWH3_ORNAN, K7E6H8_ORNAN, K7EHD7_ORNAN, VRK2 -> Mixed, incl. Noradrenergic neuron development, and Protein FAM184A/B, N-terminal
F7CIY8_ORNAN, F6ZG60_ORNAN, F7FRT5_ORNAN, VRK1, F6RWH3_ORNAN, VRK2 -> Mixed, incl. Regulation of interleukin-1-mediated signaling pathway, and LEM domain
F7FC81_ORNAN, F7G2Y2_ORNAN, FAM184A, MEGF9, K7E6H8_ORNAN, K7EHD7_ORNAN -> Mixed, incl. Protein FAM184A/B, N-terminal, and Mannosyl-oligosaccharide 1,2-alpha-mannosidase activity
IKBIP, F6V548_ORNAN, F6ZUN5_ORNAN, F7A4H7_ORNAN, K7EBH1_ORNAN -> Mixed, incl. Talin, central domain superfamily, and Tumor necrosis factor receptor / nerve growth factor receptor repeats.
CNTRL, F7FSM0_ORNAN, F7DX94_ORNAN, F6QMZ8_ORNAN, ZNF280D, F6ZX07_ORNAN, F7DXH0_ORNAN, SLC46A3, K7E947_ORNAN, K7ECF0_ORNAN, K7EGA3_ORNAN -> Mixed, incl. Meiotic spindle pole, and Vacuolar transmembrane transport
CNTRL, F7DX94_ORNAN, F7DXH0_ORNAN, K7E947_ORNAN, K7ECF0_ORNAN -> Meiotic spindle pole
F6YKZ4_ORNAN, GRIN2B, F7F018_ORNAN, APBA1, F7AH36_ORNAN, APBA3, GRIN2A, LRFN3, GRIN3B, MPP6, MPP1, DLG1, LIN7C, LLGL1, APBA2, CASK, DLG4, GRIN3A, DLG2, GRIN1, LRFN2, DLG5, F6TKZ6_ORNAN, F7ADE9_ORNAN, K7E7D5_ORNAN, K7E8K4_ORNAN, LIN7A, MPP6-2, K7EBC0_ORNAN, K7EBH9_ORNAN, DLG3, K7EC01_ORNAN, K7EC89_ORNAN, K7EDI8_ORNAN, K7EEI6_ORNAN, K7EG31_ORNAN, LIN7B -> Mixed, incl. Unblocking of NMDA receptors, glutamate binding and activation, and Maintenance of cell polarity
F6YKZ4_ORNAN, F7F018_ORNAN, APBA1, APBA3, MPP6, MPP1, LIN7C, APBA2, CASK, DLG5, F7ADE9_ORNAN, K7E7D5_ORNAN, K7E8K4_ORNAN, LIN7A, MPP6-2, K7EBC0_ORNAN, K7EBH9_ORNAN, K7EC01_ORNAN, K7EEI6_ORNAN, K7EG31_ORNAN, LIN7B -> Mixed, incl. Maintenance of cell polarity, and Guanylate kinase, conserved site
F6YKZ4_ORNAN, APBA1, APBA3, MPP6, MPP1, LIN7C, APBA2, CASK, K7E7D5_ORNAN, K7E8K4_ORNAN, LIN7A, K7EC01_ORNAN, LIN7B -> Mixed, incl. L27 domain binding, and Guanylate kinase, conserved site
APBA1, APBA3, MPP1, LIN7C, K7E7D5_ORNAN, LIN7A, K7EC01_ORNAN -> Mixed, incl. L27 domain binding, and Phosphotyrosine-binding domain, phosphotyrosine-interaction (PI) domain
PDIA4, ITPA, EDEM3, TXNDC11, ERP44, GLRX2, PRDX3, F7FSK1_ORNAN, EDEM1, DNAJB11, TRIM23, ERP29, HSP90B1, MSRB3, P4HB, TXN, TXNDC5, CALR3, TXN2, UGGT1, PRDX2, PDIA3, CALR, PRDX1, PRDX4, F7FMF8_ORNAN, F6ZCK7_ORNAN, F6T134_ORNAN, HSPA5, CANX, SRXN1, ERO1A, MSRA, PDIA6, F6W4W2_ORNAN, UGGT2, CLGN, NME9, F6PI88_ORNAN, F7F1L6_ORNAN, F6SJC6_ORNAN, K7E794_ORNAN, K7E971_ORNAN, K7E9F5_ORNAN, K7E9G6_ORNAN, K7E9T4_ORNAN, MAP3K6, K7EAW5_ORNAN, NME8, ERO1B, K7ED79_ORNAN, K7EES7_ORNAN, K7EFJ4_ORNAN, K7EFT7_ORNAN, K7EHG9_ORNAN -> Mixed, incl. Protein-disulfide reductase activity, and Calnexin/calreticulin cycle
PDIA4, EDEM3, TXNDC11, ERP44, F7FSK1_ORNAN, EDEM1, DNAJB11, ERP29, HSP90B1, P4HB, TXNDC5, CALR3, UGGT1, PDIA3, CALR, PRDX4, F6ZCK7_ORNAN, HSPA5, CANX, ERO1A, PDIA6, F6W4W2_ORNAN, UGGT2, CLGN, F6SJC6_ORNAN, K7E794_ORNAN, K7E971_ORNAN, K7E9G6_ORNAN, K7E9T4_ORNAN, ERO1B, K7EES7_ORNAN, K7EFJ4_ORNAN, K7EFT7_ORNAN -> Calnexin/calreticulin cycle, and Protein folding in endoplasmic reticulum
F7F018_ORNAN, DLG5, K7EBC0_ORNAN, K7EBH9_ORNAN, K7EEI6_ORNAN -> Zonula adherens assembly
GRIN2B, F7AH36_ORNAN, GRIN2A, GRIN3B, DLG1, LLGL1, DLG4, GRIN3A, DLG2, GRIN1, F6TKZ6_ORNAN, DLG3, K7EDI8_ORNAN -> NMDA selective glutamate receptor complex, and Polyubiquitination (PEST) N-terminal domain of MAGUK
GRIN2B, GRIN2A, DLG4, GRIN1, F6TKZ6_ORNAN -> Glutamate-gated calcium ion channel activity, and Anchored component of postsynaptic density membrane
